Organism: Fomitopsis schrenkii. Proteins placed by automatic annotation (unreviewed entries).

Sub-pathway: 4-aminobenzoate from chorismate
Step 1 of 2: aminodeoxychorismate synthase (EC 2.6.1.85). Genes: FOMPIDRAFT_1158106 (S8G128)
  chorismate + L-glutamine = 4-amino-4-deoxychorismate + L-glutamate [RHEA:11672]

Sub-pathway: 7,8-dihydrofolate from 2-amino-4-hydroxy-6-hydroxymethyl-7,8-dihydropteridine diphosphate and 4-aminobenzoate
Step 1 of 2: dihydropteroate synthase (EC 2.5.1.15); 2-amino-4-hydroxy-6-hydroxymethyldihydropteridine diphosphokinase (EC 2.7.6.3). Genes: FOMPIDRAFT_1144288 (S8FKT8)
  (7,8-dihydropterin-6-yl)methyl diphosphate + 4-aminobenzoate = 7,8-dihydropteroate + diphosphate [RHEA:19949]
  6-hydroxymethyl-7,8-dihydropterin + ATP = (7,8-dihydropterin-6-yl)methyl diphosphate + AMP + H(+) [RHEA:11412]

Not placed at a step:
Other members. Genes: FOMPIDRAFT_1114089 (S8EGX8)

Pathway: tetrahydrofolate biosynthesis (cofactor biosynthesis) in Fomitopsis schrenkii.
